Mild drought

Organism: Capsicum annuum
Source: Plant Reactome R-CAN-9928970

Inferred computationally, by protein orthology, from the curated rice pathway; names of forms and residue numbers follow that pathway's proteins.

Part of: Flowering under drought stress
Sub-pathways:
- Drought escape (DE) via ABA-dependent pathway
- Drought escape (DE) via ABA-independent pathway

Participating genes (sub-pathways included) (10): LOC107840274, LOC107860382, T459_02127, T459_06789, T459_06791, T459_08781, T459_10410, T459_15177, T459_27922, T459_32923